Organism: Ricinus communis. PlantSEED functional roles with their genes and reactions; genes were assigned by protein similarity to curated Arabidopsis enzymes.

Serine palmitoyltransferase (EC 2.3.1.50)
  genes: 30131.m006861
  L-Serine + H+ + Palmitoyl-CoA <=> CoA + CO2 + 3-Dehydrosphinganine
3-dehydrosphinganine reductase (EC 1.1.1.102)
  genes: 29844.m003338
  NADP + Sphinganine <=> NADPH + H+ + 3-Dehydrosphinganine
Sphinganine kinase (EC 2.7.1.91)
  genes: 29933.m001415, 30128.m008743
  ATP + Sphinganine <=> ADP + H+ + Sphinganine 1-phosphate
Sphinganine C(4)-monooxygenase (EC 1.14.13.169)
  genes: 28644.m000923, 29813.m001475
  NADPH + O2 + H+ + Sphinganine => H2O + NADP + Phytosphingosine
Dihydrosphingosine delta-4 desaturase (EC 1.14.99.-)
  genes: 29851.m002395
  Glucosyl-Ceramides <=> 2 H+ + Glucosyl-Cermaides
Inositol-phosphorylceramide synthase (EC 2.7.8.-)
  genes: 27798.m000615, 29751.m001820
  L-1-phosphatidyl-inositols + Plant-Ceramides-I <=> 1,2-Diacyl-sn-glycerol + Inositolphosphoryl-Ceramides
Monooxygenase
  genes: 27436.m000286, 29869.m001181
  Plant-Ceramides-I <=> Plant-Ceramides-II
Delta-8-sphingolipid desaturase (EC 1.14.19.4)
  genes: 29794.m003308, 30174.m008679
  Plant-Ceramides-III <=> 2 H+ + Plant-Ceramides-IV
Ceramide kinase (EC 2.7.1.138)
  genes: 30147.m014264
  ATP + Plant-Ceramides-I <=> ADP + H+ + Plant-Ceramide-Phosphate

PlantSEED subsystem: Sphingolipid biosynthesis.
Class: Lipids
MetaCyc pathways covered: sphingolipid biosynthesis (plants)